Clusters of the STRING functional association network
Organism: Streptosporangium amethystogenes

Mixed, incl. Response to UV, and SNARE associated Golgi protein: GCA_000721075_00935; GCA_000721075_00936; GCA_000721075_01198; GCA_000721075_01199; GCA_000721075_01201
Mixed, incl. Phosphoglycerate dehydrogenase activity, and FAD binding domain: GCA_000721075_06177; GCA_000721075_06178; GCA_000721075_06179; GCA_000721075_06180; GCA_000721075_06181
Mixed, incl. Serine-type endopeptidase activity, and FAD binding domain: GCA_000721075_00017; GCA_000721075_00018; GCA_000721075_00082; GCA_000721075_00083; GCA_000721075_00343; GCA_000721075_00344; GCA_000721075_00345; GCA_000721075_00348; GCA_000721075_00567; GCA_000721075_00724; GCA_000721075_00725; GCA_000721075_00726; GCA_000721075_00883; GCA_000721075_00979; GCA_000721075_00985; GCA_000721075_01072; GCA_000721075_01300; GCA_000721075_01386; GCA_000721075_01576; GCA_000721075_01577; GCA_000721075_02791; GCA_000721075_03176; GCA_000721075_03620; GCA_000721075_03623; GCA_000721075_03624; GCA_000721075_04148; GCA_000721075_04269; GCA_000721075_05588; GCA_000721075_05589; GCA_000721075_05663; GCA_000721075_06499; GCA_000721075_06500; GCA_000721075_06501; GCA_000721075_07228; GCA_000721075_07229; GCA_000721075_07230; GCA_000721075_07231; GCA_000721075_07232; GCA_000721075_07378; GCA_000721075_07600; GCA_000721075_07601; GCA_000721075_07602; GCA_000721075_07604; GCA_000721075_07755; GCA_000721075_07756; GCA_000721075_07757; GCA_000721075_07918; GCA_000721075_08235; GCA_000721075_08236; GCA_000721075_08435; GCA_000721075_08462; GCA_000721075_08463; GCA_000721075_08464; GCA_000721075_08465
Mixed, incl. Serine-type endopeptidase activity, and PucR C-terminal helix-turn-helix domain: GCA_000721075_00343; GCA_000721075_00344; GCA_000721075_00345; GCA_000721075_00348; GCA_000721075_00567; GCA_000721075_00724; GCA_000721075_00725; GCA_000721075_00726; GCA_000721075_00883; GCA_000721075_00979; GCA_000721075_00985; GCA_000721075_01300; GCA_000721075_01576; GCA_000721075_01577; GCA_000721075_02791; GCA_000721075_03176; GCA_000721075_05663; GCA_000721075_06499; GCA_000721075_06500; GCA_000721075_06501; GCA_000721075_07228; GCA_000721075_07229; GCA_000721075_07230; GCA_000721075_07231; GCA_000721075_07232; GCA_000721075_07378; GCA_000721075_07600; GCA_000721075_07601; GCA_000721075_07602; GCA_000721075_07604; GCA_000721075_08235; GCA_000721075_08236; GCA_000721075_08435; GCA_000721075_08462; GCA_000721075_08463; GCA_000721075_08464; GCA_000721075_08465
Mixed, incl. Purine catabolism regulatory protein-like family, and EutQ-like cupin domain: GCA_000721075_00348; GCA_000721075_00567; GCA_000721075_00979; GCA_000721075_00985; GCA_000721075_01300; GCA_000721075_01576; GCA_000721075_01577; GCA_000721075_03176; GCA_000721075_05663; GCA_000721075_06499; GCA_000721075_06500; GCA_000721075_06501; GCA_000721075_07228; GCA_000721075_07229; GCA_000721075_07230; GCA_000721075_07231; GCA_000721075_07232; GCA_000721075_08235; GCA_000721075_08236; GCA_000721075_08462; GCA_000721075_08463; GCA_000721075_08464; GCA_000721075_08465
Mixed, incl. Purine catabolism regulatory protein-like family, and EutQ-like cupin domain: GCA_000721075_00348; GCA_000721075_00567; GCA_000721075_00979; GCA_000721075_00985; GCA_000721075_01300; GCA_000721075_03176; GCA_000721075_05663; GCA_000721075_07228; GCA_000721075_07229; GCA_000721075_07230; GCA_000721075_07231; GCA_000721075_07232; GCA_000721075_08462; GCA_000721075_08463; GCA_000721075_08464; GCA_000721075_08465
Mixed, incl. adenosylmethionine-8-amino-7-oxononanoate transaminase activity, and Bacterial regulatory protein, Fis family: GCA_000721075_00348; GCA_000721075_00567; GCA_000721075_00979; GCA_000721075_00985; GCA_000721075_01300
Mixed, incl. EutQ-like cupin domain, and Bacterial regulatory protein, Fis family: GCA_000721075_03176; GCA_000721075_05663; GCA_000721075_07228; GCA_000721075_07229; GCA_000721075_07230; GCA_000721075_07231; GCA_000721075_07232
Mixed, incl. alanyl-tRNA aminoacylation, and NAD dependent epimerase/dehydratase family: GCA_000721075_01576; GCA_000721075_01577; GCA_000721075_06499; GCA_000721075_06500; GCA_000721075_06501
Sulfite exporter TauE/SafE, and Serine-type endopeptidase activity: GCA_000721075_00343; GCA_000721075_00344; GCA_000721075_00345; GCA_000721075_00724; GCA_000721075_00725; GCA_000721075_00726; GCA_000721075_00883; GCA_000721075_02791; GCA_000721075_07378; GCA_000721075_07600; GCA_000721075_07601; GCA_000721075_07602; GCA_000721075_07604; GCA_000721075_08435
Mixed, incl. DJ-1/PfpI family, and Sulfite exporter TauE/SafE: GCA_000721075_02791; GCA_000721075_07600; GCA_000721075_07601; GCA_000721075_07602; GCA_000721075_07604
Mixed, incl. Serine-type endopeptidase activity, and Aminopeptidase activity: GCA_000721075_00343; GCA_000721075_00344; GCA_000721075_00345; GCA_000721075_00724; GCA_000721075_00725; GCA_000721075_00726; GCA_000721075_00883
Mixed, incl. Secondary active sulfate transmembrane transporter activity, and Enoyl-(Acyl carrier protein) reductase: GCA_000721075_00702; GCA_000721075_00961; GCA_000721075_01535; GCA_000721075_01789; GCA_000721075_01876; GCA_000721075_02092; GCA_000721075_02855; GCA_000721075_03012; GCA_000721075_03653; GCA_000721075_04277; GCA_000721075_05587; GCA_000721075_05590; GCA_000721075_05725; GCA_000721075_06126; GCA_000721075_07200; GCA_000721075_08101; GCA_000721075_08113
Mixed, incl. FAD binding domain , and PAC2 family: GCA_000721075_00017; GCA_000721075_00018; GCA_000721075_00082; GCA_000721075_00083; GCA_000721075_01072; GCA_000721075_01386; GCA_000721075_03620; GCA_000721075_03623; GCA_000721075_03624; GCA_000721075_04148; GCA_000721075_04269; GCA_000721075_05588; GCA_000721075_05589; GCA_000721075_07755; GCA_000721075_07756; GCA_000721075_07757; GCA_000721075_07918
FAD binding domain , and Hemerythrin HHE cation binding domain: GCA_000721075_01386; GCA_000721075_04148; GCA_000721075_07755; GCA_000721075_07756; GCA_000721075_07757
L-ascorbic acid biosynthetic process, and D-serine catabolic process: GCA_000721075_00082; GCA_000721075_00083; GCA_000721075_01072; GCA_000721075_04269; GCA_000721075_07918
Mixed, incl. Secondary active sulfate transmembrane transporter activity, and ANK repeat: GCA_000721075_00702; GCA_000721075_00961; GCA_000721075_01876; GCA_000721075_02092; GCA_000721075_02855; GCA_000721075_03653; GCA_000721075_04277; GCA_000721075_05587; GCA_000721075_05590; GCA_000721075_05725; GCA_000721075_06126
Sulfate permease family, and Toll-like Receptor Cascades: GCA_000721075_02855; GCA_000721075_03653; GCA_000721075_04277; GCA_000721075_05590; GCA_000721075_05725; GCA_000721075_06126
Mostly uncharacterized, incl. Glycoprotein metabolic process, and Localization within membrane: GCA_000721075_00056; GCA_000721075_00070; GCA_000721075_00071; GCA_000721075_00368; GCA_000721075_00466; GCA_000721075_00791; GCA_000721075_01070; GCA_000721075_01111; GCA_000721075_01186; GCA_000721075_01187; GCA_000721075_01361; GCA_000721075_01381; GCA_000721075_01414; GCA_000721075_01466; GCA_000721075_01467; GCA_000721075_01823; GCA_000721075_02020; GCA_000721075_02330; GCA_000721075_02405; GCA_000721075_02543; GCA_000721075_02579; GCA_000721075_02661; GCA_000721075_02680; GCA_000721075_02701; GCA_000721075_02703; GCA_000721075_02984; GCA_000721075_03230; GCA_000721075_03265; GCA_000721075_03778; GCA_000721075_03914; GCA_000721075_03971; GCA_000721075_04276; GCA_000721075_04413; GCA_000721075_04661; GCA_000721075_04681; GCA_000721075_04840; GCA_000721075_04930; GCA_000721075_04932; GCA_000721075_05297; GCA_000721075_05644; GCA_000721075_05923; GCA_000721075_05927; GCA_000721075_05960; GCA_000721075_06171; GCA_000721075_06185; GCA_000721075_06487; GCA_000721075_07077; GCA_000721075_07259; GCA_000721075_07484; GCA_000721075_07696; GCA_000721075_07697; GCA_000721075_07746; GCA_000721075_08604
Mostly uncharacterized, incl. Glycoprotein metabolic process, and Localization within membrane: GCA_000721075_00056; GCA_000721075_00070; GCA_000721075_00071; GCA_000721075_00368; GCA_000721075_00466; GCA_000721075_00791; GCA_000721075_01070; GCA_000721075_01111; GCA_000721075_01186; GCA_000721075_01187; GCA_000721075_01361; GCA_000721075_01381; GCA_000721075_01466; GCA_000721075_01467; GCA_000721075_02020; GCA_000721075_02330; GCA_000721075_02543; GCA_000721075_02579; GCA_000721075_02661; GCA_000721075_02680; GCA_000721075_02701; GCA_000721075_02703; GCA_000721075_02984; GCA_000721075_03265; GCA_000721075_03778; GCA_000721075_03914; GCA_000721075_03971; GCA_000721075_04276; GCA_000721075_04413; GCA_000721075_04661; GCA_000721075_04681; GCA_000721075_04840; GCA_000721075_04930; GCA_000721075_04932; GCA_000721075_05297; GCA_000721075_05644; GCA_000721075_05960; GCA_000721075_06171; GCA_000721075_06185; GCA_000721075_06487; GCA_000721075_07077; GCA_000721075_07259; GCA_000721075_07484; GCA_000721075_07696; GCA_000721075_07697; GCA_000721075_07746; GCA_000721075_08604
Mostly uncharacterized, incl. Heparinase II/III N-terminus, and Phosphotransferase activity, for other substituted phosphate groups: GCA_000721075_00056; GCA_000721075_00070; GCA_000721075_00071; GCA_000721075_00368; GCA_000721075_00466; GCA_000721075_00791; GCA_000721075_01111; GCA_000721075_01186; GCA_000721075_01187; GCA_000721075_01361; GCA_000721075_02579; GCA_000721075_02661; GCA_000721075_03778; GCA_000721075_03914; GCA_000721075_03971; GCA_000721075_04276; GCA_000721075_04661; GCA_000721075_04681; GCA_000721075_04840; GCA_000721075_04930; GCA_000721075_04932; GCA_000721075_05297; GCA_000721075_05644; GCA_000721075_05960; GCA_000721075_06171; GCA_000721075_06185; GCA_000721075_07077; GCA_000721075_07259; GCA_000721075_07746; GCA_000721075_08604
Mostly uncharacterized, incl. Heparinase II/III N-terminus, and Phosphotransferase activity, for other substituted phosphate groups: GCA_000721075_00056; GCA_000721075_00070; GCA_000721075_00071; GCA_000721075_00466; GCA_000721075_00791; GCA_000721075_01111; GCA_000721075_01186; GCA_000721075_01187; GCA_000721075_01361; GCA_000721075_02661; GCA_000721075_03778; GCA_000721075_03914; GCA_000721075_03971; GCA_000721075_04276; GCA_000721075_04661; GCA_000721075_04681; GCA_000721075_04840; GCA_000721075_04930; GCA_000721075_04932; GCA_000721075_05644; GCA_000721075_05960; GCA_000721075_06171; GCA_000721075_07259; GCA_000721075_07746; GCA_000721075_08604
Mostly uncharacterized, incl. Heparinase II/III N-terminus, and Peptidase family M23: GCA_000721075_00056; GCA_000721075_00466; GCA_000721075_01111; GCA_000721075_01186; GCA_000721075_01187; GCA_000721075_01361; GCA_000721075_03778; GCA_000721075_03914; GCA_000721075_03971; GCA_000721075_04276; GCA_000721075_04681; GCA_000721075_04840; GCA_000721075_04930; GCA_000721075_04932; GCA_000721075_05960; GCA_000721075_06171; GCA_000721075_07259; GCA_000721075_07746; GCA_000721075_08604
Mixed, incl. Heparinase II/III N-terminus, and Asparagine biosynthesis: GCA_000721075_01111; GCA_000721075_01186; GCA_000721075_01187; GCA_000721075_03778; GCA_000721075_04681; GCA_000721075_05960; GCA_000721075_06171
Uncharacterized: GCA_000721075_00466; GCA_000721075_01361; GCA_000721075_03914; GCA_000721075_04276; GCA_000721075_07259
Mostly uncharacterized, incl. Protein glycosylation, and LppX_LprAFG lipoprotein: GCA_000721075_01070; GCA_000721075_01381; GCA_000721075_01466; GCA_000721075_01467; GCA_000721075_02020; GCA_000721075_02330; GCA_000721075_02543; GCA_000721075_02701; GCA_000721075_02703; GCA_000721075_02984; GCA_000721075_03265; GCA_000721075_04413; GCA_000721075_06487; GCA_000721075_07484; GCA_000721075_07696; GCA_000721075_07697
Mostly uncharacterized, incl. LppX_LprAFG lipoprotein, and Membrane assembly: GCA_000721075_01070; GCA_000721075_01381; GCA_000721075_02330; GCA_000721075_02543; GCA_000721075_02701; GCA_000721075_02703; GCA_000721075_02984; GCA_000721075_06487; GCA_000721075_07484; GCA_000721075_07696; GCA_000721075_07697
Mixed, incl. DNA topoisomerase type I (single strand cut, ATP-independent) activity, and Protein O-linked glycosylation: GCA_000721075_01070; GCA_000721075_01381; GCA_000721075_02984; GCA_000721075_07696; GCA_000721075_07697
Mixed, incl. LppX_LprAFG lipoprotein, and Membrane assembly: GCA_000721075_02330; GCA_000721075_02543; GCA_000721075_02701; GCA_000721075_02703; GCA_000721075_07484
Mixed, incl. Bacterial PH domain, and Putative zinc-finger: GCA_000721075_01414; GCA_000721075_01823; GCA_000721075_02405; GCA_000721075_03230; GCA_000721075_05923; GCA_000721075_05927
Mixed, incl. HEAT repeats, and Helicase conserved C-terminal domain: GCA_000721075_00151; GCA_000721075_00503; GCA_000721075_01256; GCA_000721075_01519; GCA_000721075_01959; GCA_000721075_02081; GCA_000721075_02329; GCA_000721075_03051; GCA_000721075_03762; GCA_000721075_04323; GCA_000721075_06538; GCA_000721075_06611; GCA_000721075_07488; GCA_000721075_07489; GCA_000721075_07568
Mixed, incl. HEAT repeats, and Biosynthesis of type II polyketide products: GCA_000721075_00151; GCA_000721075_01519; GCA_000721075_03051; GCA_000721075_03762; GCA_000721075_06611
Mixed, incl. HEAT repeats, and Helicase conserved C-terminal domain: GCA_000721075_00503; GCA_000721075_01256; GCA_000721075_01959; GCA_000721075_06538; GCA_000721075_07568
Mostly uncharacterized, incl. Chromosome, and DivIVA protein: GCA_000721075_00052; GCA_000721075_00062; GCA_000721075_00109; GCA_000721075_00110; GCA_000721075_00505; GCA_000721075_00991; GCA_000721075_01071; GCA_000721075_01074; GCA_000721075_01116; GCA_000721075_01429; GCA_000721075_01669; GCA_000721075_02108; GCA_000721075_02571; GCA_000721075_02608; GCA_000721075_02609; GCA_000721075_02610; GCA_000721075_02611; GCA_000721075_02612; GCA_000721075_02613; GCA_000721075_02614; GCA_000721075_02617; GCA_000721075_02623; GCA_000721075_02624; GCA_000721075_03029; GCA_000721075_03355; GCA_000721075_03384; GCA_000721075_03385; GCA_000721075_03457; GCA_000721075_03706; GCA_000721075_04257; GCA_000721075_04263; GCA_000721075_04328; GCA_000721075_04686; GCA_000721075_04698; GCA_000721075_04899; GCA_000721075_04951; GCA_000721075_05302; GCA_000721075_05823; GCA_000721075_05963; GCA_000721075_06139; GCA_000721075_06140; GCA_000721075_06350; GCA_000721075_06380; GCA_000721075_06431; GCA_000721075_06432; GCA_000721075_06976; GCA_000721075_07157; GCA_000721075_07649; GCA_000721075_07819; GCA_000721075_07836; GCA_000721075_07857
